Pathway: Glutathione metabolism - Metabacillus sediminilitoris
KEGG pathway msem00480
Organism: Metabacillus sediminilitoris (Prokaryotes > Bacteria > Bacilli > Metabacillus)
Projected from a reference pathway through KEGG orthologs, so not all of it need apply to this organism.
Class: Metabolism > Metabolism of other amino acids

Reactions
  5-Oxoproline => L-Glutamate. ATP + 5-Oxoproline + 2 H2O <=> ADP + Orthophosphate + L-Glutamate (R00251, EC 3.5.2.9). Catalysed by 5-oxoprolinase (ATP-hydrolysing) subunit A: pxpA (GMB29_09330).
  Glutathione => Glutathione disulfide. Hydrogen peroxide + 2 Glutathione <=> Glutathione disulfide + 2 H2O (R00274, EC 1.11.1.9). Catalysed by glutathione peroxidase: GMB29_01995.
  Glutathione => Cys-Gly + L-Glutamate. Glutathione + H2O <=> Cys-Gly + L-Glutamate (R00494, EC 3.4.19.13). Catalysed by gamma-glutamyltranspeptidase / glutathione hydrolase: ggt (GMB29_04280).
  Cys-Gly => Glycine + L-Cysteine. Cys-Gly + H2O <=> L-Cysteine + Glycine (R00899, EC 3.4.11.1). Catalysed by leucyl aminopeptidase: GMB29_22935.
  Glutathione + L-Amino acid => (5-L-Glutamyl)-L-amino acid + Cys-Gly. Glutathione + L-Amino acid <=> Cys-Gly + (5-L-Glutamyl)-L-amino acid (R01262, EC 2.3.2.2). Catalysed by gamma-glutamyltranspeptidase / glutathione hydrolase: ggt.
  R-S-Glutathione => R-S-Cysteinylglycine + L-Glutamate. R-S-Glutathione + H2O <=> R-S-Cysteinylglycine + L-Glutamate (R03916, EC 2.3.2.2). Catalysed by gamma-glutamyltranspeptidase / glutathione hydrolase: ggt.
  R-S-Cysteinylglycine => S-Substituted L-cysteine + Glycine. R-S-Cysteinylglycine + H2O <=> S-Substituted L-cysteine + Glycine (R04951, EC 3.4.11.1). Catalysed by leucyl aminopeptidase: GMB29_22935.
  NADP+ => NADPH. Isocitrate + NADP+ <=> 2-Oxoglutarate + CO2 + NADPH + H+ (R00267, EC 1.1.1.42). Catalysed by isocitrate dehydrogenase: GMB29_20855.
  NADP+ => NADPH. 6-Phospho-D-gluconate + NADP+ <=> D-Ribulose 5-phosphate + CO2 + NADPH + H+ (R01528, EC 1.1.1.44). Catalysed by 6-phosphogluconate dehydrogenase: gnd (GMB29_04360), gndA (GMB29_07315), gnd (GMB29_08320).
  NADP+ => NADPH. beta-D-Glucose 6-phosphate + NADP+ <=> D-Glucono-1,5-lactone 6-phosphate + NADPH + H+ (R02736, EC 1.1.1.363, 1.1.1.49). Catalysed by glucose-6-phosphate 1-dehydrogenase: GMB29_08310, GMB29_18855.
  Putrescine => Spermidine. S-Adenosylmethioninamine + Putrescine <=> 5'-Methylthioadenosine + Spermidine (R01920, EC 2.5.1.16). Catalysed by spermidine synthase: GMB29_24825, speE (GMB29_25815).
  Cadaverine => Aminopropylcadaverine. S-Adenosylmethioninamine + Cadaverine <=> 5'-Methylthioadenosine + Aminopropylcadaverine (R08359, EC 2.5.1.16). Catalysed by spermidine synthase: GMB29_24825, speE.
